Nucleotide metabolism > deoxynucleotides > salvage pathway
Marchantia polymorpha, MapMan bin assignment (MapMan store resource 538)

Identifier: 6.3.2
Parent bin: Nucleotide metabolism > deoxynucleotides
Child terms with annotated genes: Nucleotide metabolism > deoxynucleotides > salvage pathway > thymidine kinase (TK1) (1); Nucleotide metabolism > deoxynucleotides > salvage pathway > multisubstrate deoxyribonucleoside kinase (TK2) (2); Nucleotide metabolism > deoxynucleotides > salvage pathway > thymidylate kinase (1); Nucleotide metabolism > deoxynucleotides > salvage pathway > nucleoside diphosphate kinase (3)

Nucleotide metabolism > deoxynucleotides > salvage pathway > thymidine kinase (TK1) (1):
mapoly0007s0053

Nucleotide metabolism > deoxynucleotides > salvage pathway > multisubstrate deoxyribonucleoside kinase (TK2) (2):
- mapoly0080s0005
- mapoly0028s0143

Nucleotide metabolism > deoxynucleotides > salvage pathway > thymidylate kinase (1):
mapoly0001s0438

Nucleotide metabolism > deoxynucleotides > salvage pathway > nucleoside diphosphate kinase (3):
mapoly0133s0011, mapoly0179s0026, mapoly0014s0104
